Organism: Ruania alkalisoli. Proteins placed by automatic annotation (unreviewed entries).

Member: D-alanine--D-alanine ligase (EC 6.3.2.4). Genes: ddl (IM660_12400, A0A7M1SQQ1)
  2 D-alanine + ATP = D-alanyl-D-alanine + ADP + phosphate + H(+) [RHEA:11224]
Member: UDP-N-acetylmuramate dehydrogenase (EC 1.3.1.98). Genes: murB (IM660_15380, A0A7M1SSP7)
  UDP-N-acetyl-alpha-D-muramate + NADP(+) = UDP-N-acetyl-3-O-(1-carboxyvinyl)-alpha-D-glucosamine + NADPH + H(+) [RHEA:12248]
Member: glutamate racemase (EC 5.1.1.3). Genes: murI (IM660_06475, A0A7M1SWN9)
  L-glutamate = D-glutamate [RHEA:12813]
Member: UDP-N-acetylmuramoyl-L-alanine--D-glutamate ligase (EC 6.3.2.9). Genes: murD (IM660_07920, A0A7M1SX60)
  UDP-N-acetyl-alpha-D-muramoyl-L-alanine + D-glutamate + ATP = UDP-N-acetyl-alpha-D-muramoyl-L-alanyl-D-glutamate + ADP + phosphate + H(+) [RHEA:16429]
Member: UDP-N-acetylglucosamine 1-carboxyvinyltransferase (EC 2.5.1.7). Genes: murA (IM660_12440, A0A7M1SPU4)
  phosphoenolpyruvate + UDP-N-acetyl-alpha-D-glucosamine = UDP-N-acetyl-3-O-(1-carboxyvinyl)-alpha-D-glucosamine + phosphate [RHEA:18681]
Member: UDP-N-acetylmuramate--L-alanine ligase (EC 6.3.2.8). Genes: murC (IM660_07935, A0A7M1SXB2)
  UDP-N-acetyl-alpha-D-muramate + L-alanine + ATP = UDP-N-acetyl-alpha-D-muramoyl-L-alanine + ADP + phosphate + H(+) [RHEA:23372]
Member: UDP-N-acetylmuramoyl-tripeptide--D-alanyl-D-alanine ligase (EC 6.3.2.10). Genes: murF (IM660_07910, A0A7M1SYP1)
  D-alanyl-D-alanine + UDP-N-acetyl-alpha-D-muramoyl-L-alanyl-gamma-D-glutamyl-meso-2,6-diaminopimelate + ATP = UDP-N-acetyl-alpha-D-muramoyl-L-alanyl-gamma-D-glutamyl-meso-2,6-diaminopimeloyl-D-alanyl-D-alanine + ADP + phosphate + H(+) [RHEA:28374]
Member: phospho-N-acetylmuramoyl-pentapeptide-transferase (EC 2.7.8.13). Genes: mraY (IM660_07915, A0A7M1SX46)
  UDP-N-acetyl-alpha-D-muramoyl-L-alanyl-gamma-D-glutamyl-meso-2,6-diaminopimeloyl-D-alanyl-D-alanine + di-trans,octa-cis-undecaprenyl phosphate = di-trans,octa-cis-undecaprenyl diphospho-N-acetyl-alpha-D-muramoyl-L-alanyl-D-glutamyl-meso-2,6-diaminopimeloyl-D-alanyl-D-alanine + UMP [RHEA:28386]
Member: undecaprenyldiphospho-muramoylpentapeptide beta-N-acetylglucosaminyltransferase (EC 2.4.1.227). Genes: murG (IM660_07930, A0A7M1SYK9)
  di-trans,octa-cis-undecaprenyl diphospho-N-acetyl-alpha-D-muramoyl-L-alanyl-D-glutamyl-meso-2,6-diaminopimeloyl-D-alanyl-D-alanine + UDP-N-acetyl-alpha-D-glucosamine = di-trans,octa-cis-undecaprenyl diphospho-[N-acetyl-alpha-D-glucosaminyl-(1->4)]-N-acetyl-alpha-D-muramoyl-L-alanyl-D-glutamyl-meso-2,6-diaminopimeloyl-D-alanyl-D-alanine + UDP + H(+) [RHEA:31227]
Other members. Genes: murE (IM660_07905, A0A7M1SX33)

Pathway: peptidoglycan biosynthesis (cell wall biogenesis) in Ruania alkalisoli.
